Organism: Phyllostachys edulis
Source: MapMan bin assignment (PLAZA 5.0)

Genes assigned to this bin (2):
- PH02Gene17319
- PH02Gene36423

MapMan bin: Nutrient uptake > metal homeostasis > copper > regulation > copper homeostasis regulator (SPL7)
Identifier: 25.4.3.1.1
Parent bin: Nutrient uptake > metal homeostasis > copper > regulation
